A KEGG organism pathway
Organism: Primulina huaijiensis (Eukaryotes > Plants > Eudicots > African violet family)
The steps and any description are KEGG's general ones. This genome's genes are matched to them by orthology.
Only part of this genome's gene assignments is listed here.

[Reaction sequence 1 (genes listed for only part of it)]
1. Malonyl-[acyl-carrier protein] => Malonyl-[acp] methyl ester. Reaction R09543.
2. Malonyl-[acp] methyl ester => 3-Ketoglutaryl-[acp] methyl ester. Malonyl-[acp] methyl ester + Malonyl-[acyl-carrier protein] <=> 3-Ketoglutaryl-[acp] methyl ester + CO2 + Acyl-carrier protein (R10115, EC 2.3.1.179). Catalysed by 3-oxoacyl-[acyl-carrier-protein] synthase II: 140959030, 140967987, 140969875, 140976947, 140977333, 140979294, 140980881, 140985186, 140986501, 140988953.
3. 3-Ketoglutaryl-[acp] methyl ester => 3-Hydroxyglutaryl-[acp] methyl ester. 3-Ketoglutaryl-[acp] methyl ester + NADPH + H+ <=> 3-Hydroxyglutaryl-[acp] methyl ester + NADP+ (R10116, EC 1.1.1.100). Catalysed by 3-oxoacyl-[acyl-carrier protein] reductase: 140962360, 140968184.
4. 3-Hydroxyglutaryl-[acp] methyl ester => Enoylglutaryl-[acp] methyl ester. 3-Hydroxyglutaryl-[acp] methyl ester <=> Enoylglutaryl-[acp] methyl ester + H2O (R10117, EC 4.2.1.59). Catalysed by 3-hydroxyacyl-[acyl-carrier-protein] dehydratase: 140956708.
5. Enoylglutaryl-[acp] methyl ester => Glutaryl-[acp] methyl ester. Enoylglutaryl-[acp] methyl ester + NADPH + H+ <=> Glutaryl-[acp] methyl ester + NADP+ (R10118, EC 1.3.1.10). Catalysed by enoyl-[acyl-carrier protein] reductase I: 140967154, 140969766, 140990915.
6. Glutaryl-[acp] methyl ester => 3-Ketopimeloyl-[acp] methyl ester. Glutaryl-[acp] methyl ester + Malonyl-[acyl-carrier protein] <=> 3-Ketopimeloyl-[acp] methyl ester + CO2 + Acyl-carrier protein (R10119, EC 2.3.1.179). Catalysed by 3-oxoacyl-[acyl-carrier-protein] synthase II: 140959030, 140967987, 140969875, 140976947, 140977333, 140979294, 140980881, 140985186, 140986501, 140988953.
7. 3-Ketopimeloyl-[acp] methyl ester => 3-Hydroxypimeloyl-[acp] methyl ester. 3-Ketopimeloyl-[acp] methyl ester + NADPH + H+ <=> 3-Hydroxypimeloyl-[acp] methyl ester + NADP+ (R10120, EC 1.1.1.100). Catalysed by 3-oxoacyl-[acyl-carrier protein] reductase: 140962360, 140968184.
8. 3-Hydroxypimeloyl-[acp] methyl ester => Enoylpimeloyl-[acp] methyl ester. 3-Hydroxypimeloyl-[acp] methyl ester <=> Enoylpimeloyl-[acp] methyl ester + H2O (R10121, EC 4.2.1.59). Catalysed by 3-hydroxyacyl-[acyl-carrier-protein] dehydratase: 140956708.
9. Enoylpimeloyl-[acp] methyl ester => Pimeloyl-[acyl-carrier protein] methyl ester. Enoylpimeloyl-[acp] methyl ester + NADPH + H+ <=> Pimeloyl-[acyl-carrier protein] methyl ester + NADP+ (R10122, EC 1.3.1.10). Catalysed by enoyl-[acyl-carrier protein] reductase I: 140967154, 140969766, 140990915.
10. Pimeloyl-[acyl-carrier protein] methyl ester => Pimeloyl-[acyl-carrier protein]. Reaction R09725.

[Further reactions]
- Dethiobiotin => Biotin. Dethiobiotin + Sulfur donor + 2 S-Adenosyl-L-methionine + 2 e- + 2 H+ <=> Biotin + 2 L-Methionine + 2 5'-Deoxyadenosine (R01078, EC 2.8.1.6). Catalysed by biotin synthase: 140964873.

The pathway described above: Biotin metabolism - Primulina huaijiensis
KEGG pathway phua00780
Class: Metabolism > Metabolism of cofactors and vitamins
